Aliivibrio_finisterrensis_MAG_01_testmultiplegenomes (TheMEMOLab/SalmonMicrobialGenomeAtlas_SMGA): Nitrogen metabolism
Organism: Aliivibrio finisterrensis
3 reactions and 1 gene.

1. carbamate hydro-lyase (CBMTHL2)
   Carbamate + 2 H+ <-> CO2 + Ammonium  (cytosol)

2. nitric oxide dioxygenase (NODOx), EC 1.14.12.17
   NADH + 2 Nitric oxide + 2 O2 -> H+ + NAD+ + 2 Nitrate  (cytosol)
   Genes: Aliivibrio_finisterrensis_MAG_01__testmultiplegenomes.RAST.CDS.114

3. nitric oxide dioxygenase (NODOy), EC 1.14.12.17
   NADPH + 2 Nitric oxide + 2 O2 -> H+ + NADP+ + 2 Nitrate  (cytosol)
   Genes: Aliivibrio_finisterrensis_MAG_01__testmultiplegenomes.RAST.CDS.114